Porphyrin metabolism - Prevotella bivia
KEGG pathway pbiv00860
Organism: Prevotella bivia (Prokaryotes > Bacteria > Bacteroidota > Prevotella)
Genes are placed on KEGG's reference pathway by orthology. The organism may not use every step.
Class: Metabolism > Metabolism of cofactors and vitamins

Porphyrins are a group of chemical compounds with the backbone ring structure consisting of four linked pyrrole units. Metal complexes of porphyrins, as well as those of corrinoids with the one-carbon shorter ring structure, play important biological roles. They include iron-containing heme, magnesium-containing chlorophyll, nickel-containing coenzyme F430 and cobalt-containing cobamide (such as vitamin B12 coenzyme) as shown in this map.

## Reactions
- L-Glutamate => L-Glutamyl-tRNA(Glu). tRNA(Glu) + L-Glutamate + ATP <=> L-Glutamyl-tRNA(Glu) + Diphosphate + AMP (R05578, EC 6.1.1.17). Catalysed by glutamyl-tRNA synthetase: gltX (QP022_02370).
- Hydroxymethylbilane => Uroporphyrinogen III. Hydroxymethylbilane <=> Uroporphyrinogen III + H2O (R03165, EC 4.2.1.75). Catalysed by uroporphyrinogen-III synthase: QP022_03505.
- Coproporphyrinogen III => Protoporphyrinogen IX. Coproporphyrinogen III + 2 S-Adenosyl-L-methionine <=> Protoporphyrinogen IX + 2 CO2 + 2 L-Methionine + 2 5'-Deoxyadenosine (R06895, EC 1.3.98.3). Catalysed by oxygen-independent coproporphyrinogen III oxidase: hemN (QP022_00660).
- Protoporphyrinogen IX => Protoporphyrin. Protoporphyrinogen IX + 3 Oxygen <=> Protoporphyrin + 3 Hydrogen peroxide (R03222, EC 1.3.3.4). Catalysed by protoporphyrinogen/coproporphyrinogen III oxidase: hemG (QP022_06530).
- Cob(II)yrinate a,c diamide => Adenosyl cobyrinate a,c diamide. 2 ATP + 2 Cob(II)yrinate a,c diamide + [Reduced NADPH---hemoprotein reductase] <=> 2 Triphosphate + 2 Adenosyl cobyrinate a,c diamide + [Oxidized NADPH---hemoprotein reductase] (R12184, EC 2.5.1.17). Catalysed by cob(I)alamin adenosyltransferase: QP022_02340.
- Coproporphyrinogen III => Coproporphyrin III. Coproporphyrinogen III + 3 Oxygen <=> Coproporphyrin III + 3 Hydrogen peroxide (R04178, EC 1.3.3.15). Catalysed by protoporphyrinogen/coproporphyrinogen III oxidase: hemG.
- Cob(I)yrinate a,c diamide => Adenosyl cobyrinate a,c diamide. Cob(I)yrinate a,c diamide + ATP <=> Adenosyl cobyrinate a,c diamide + Triphosphate (R05220, EC 2.5.1.17). Catalysed by cob(I)alamin adenosyltransferase: QP022_02340.
- Cob(I)alamin => Cobamide coenzyme. ATP + Cob(I)alamin <=> Triphosphate + Cobamide coenzyme (R01492, EC 2.5.1.17). Catalysed by cob(I)alamin adenosyltransferase: QP022_02340.
- Cobinamide => Adenosyl cobinamide. ATP + Cobinamide <=> Triphosphate + Adenosyl cobinamide (R07268, EC 2.5.1.17). Catalysed by cob(I)alamin adenosyltransferase: QP022_02340.
